Glyoxylate cycle in Exidia glandulosa HHB12029

Class: Carbohydrate metabolism. Proteins placed by automatic annotation (unreviewed entries).

Sub-pathway: (S)-malate from isocitrate
Step 2 of 2: malate synthase (EC 2.3.3.9). Genes: EXIGLDRAFT_672601 (A0A165JLY1), EXIGLDRAFT_664408 (A0A165Q935)
  glyoxylate + acetyl-CoA + H2O = (S)-malate + CoA + H(+) [RHEA:18181]
